Organism: Amphiprion ocellaris. Proteins placed by automatic annotation (unreviewed entries).

Member: prostaglandin-E synthase (EC 5.3.99.3). Genes: ENSAOCG00000012670.2 (A0A3Q1D2E3)
  prostaglandin H2 = prostaglandin E2 [RHEA:12893]
  prostaglandin H2 = (12S)-hydroxy-(5Z,8E,10E)-heptadecatrienoate + malonaldehyde [RHEA:48644]
Member. Genes: PTGS1 (A0A3Q1CKG4)
  (9Z,12Z)-octadecadienoate + AH2 + O2 = (9R)-hydroxy-(10E,12Z)-octadecadienoate + A + H2O [RHEA:75447]
  (9Z,12Z)-octadecadienoate + AH2 + O2 = (9S)-hydroxy-(10E,12Z)-octadecadienoate + A + H2O [RHEA:75459]
  (9Z,12Z)-octadecadienoate + AH2 + O2 = (13S)-hydroxy-(9Z,11E)-octadecadienoate + A + H2O [RHEA:75451]
  (9Z,12Z)-octadecadienoate + AH2 + O2 = (13R)-hydroxy-(9Z,11E)-octadecadienoate + A + H2O [RHEA:75455]
Member. Genes: ENSAOCG00000006921.2 (A0A3Q1AS29), PTGS1 (A0A3Q1BGF5)
  (9Z,12Z)-octadecadienoate + AH2 + O2 = (13S)-hydroxy-(9Z,11E)-octadecadienoate + A + H2O [RHEA:75451]
  (9Z,12Z)-octadecadienoate + AH2 + O2 = (13R)-hydroxy-(9Z,11E)-octadecadienoate + A + H2O [RHEA:75455]
  (9Z,12Z)-octadecadienoate + AH2 + O2 = (9S)-hydroxy-(10E,12Z)-octadecadienoate + A + H2O [RHEA:75459]
  (9Z,12Z)-octadecadienoate + AH2 + O2 = (9R)-hydroxy-(10E,12Z)-octadecadienoate + A + H2O [RHEA:75447]
Member. Genes: PTGS1 (A0A3Q1BLE2)
  (9Z,12Z)-octadecadienoate + AH2 + O2 = (9S)-hydroxy-(10E,12Z)-octadecadienoate + A + H2O [RHEA:75459]
  (9Z,12Z)-octadecadienoate + AH2 + O2 = (9R)-hydroxy-(10E,12Z)-octadecadienoate + A + H2O [RHEA:75447]
  (9Z,12Z)-octadecadienoate + AH2 + O2 = (13S)-hydroxy-(9Z,11E)-octadecadienoate + A + H2O [RHEA:75451]
  (9Z,12Z)-octadecadienoate + AH2 + O2 = (13R)-hydroxy-(9Z,11E)-octadecadienoate + A + H2O [RHEA:75455]
Member. Genes: ENSAOCG00000006921.2 (A0A3Q1AQ88)
  (9Z,12Z)-octadecadienoate + AH2 + O2 = (9S)-hydroxy-(10E,12Z)-octadecadienoate + A + H2O [RHEA:75459]
  (9Z,12Z)-octadecadienoate + AH2 + O2 = (13S)-hydroxy-(9Z,11E)-octadecadienoate + A + H2O [RHEA:75451]
  (9Z,12Z)-octadecadienoate + AH2 + O2 = (13R)-hydroxy-(9Z,11E)-octadecadienoate + A + H2O [RHEA:75455]
  (9Z,12Z)-octadecadienoate + AH2 + O2 = (9R)-hydroxy-(10E,12Z)-octadecadienoate + A + H2O [RHEA:75447]

Pathway: prostaglandin biosynthesis (lipid metabolism) in Amphiprion ocellaris.
